Serotonin HTR1 group and FOS pathway (part 4 of 5)
Organism: Pan troglodytes. WikiPathways WP722.
This pathway was inferred from Homo sapiens pathway WP722.gpml (WP722_r141562) with a 87.0% conversion rate.
Classified as: serotonin signaling pathway

- GNAI2 stimulates Gb/g (MolTransport GNAI2 --+> Gb/g,; Alpha-thrombin-mediated phosphatidylinositol 3-kinase activation through release of Gbetagamma dimers from Galphaq and Galphai2.; PMID 14668344)
- GNAO1 binds Gb/g (G protein beta/gamma; Binding Gb/g ---- GNAO1; 11124982 If the Getagamma subunits served as linkers, dialyzing Galpha o should have bound the Getagamma subunits, prevented their activation, and thus depolarized the cell. (Tissue: plasma) Of interest, when mutations that disrupt interactions of Ga o with G[?]? are combined with a G2A mutation to inhibit N -myristoylation, palmitoylation is no longer evident - even when plasma membrane targeting is apparently maintained ( Wang et al. , 1999b ). 9065414 To analyze the interaction of Getagamma complex with Galpha o , 10 [?]g of Geta, 10 [?]g of Ggamma, and 10 [?]g of Galpha o DNAs were transfected. 9346921 It has been shown that Galpha o forms a complex with Getagamma in HEK 293 cells ( 44 ). 7761832 A peptide encoding residues 956 to 982 of adenylyl cyclase 2 specifically blocked G beta gamma stimulation of adenylyl cyclase 2, phospholipase C-beta 3, potassium channels, and beta-adrenergic receptor kinase as well as inhibition of calmodulin-stimulated adenylyl cyclases, but had no effect on interactions between G beta gamma and G alpha o.; PMID 11124982, 9065414, 9346921, 7761832)
- HTR1E binds GNAI1 (Binding GNAI1 ---- HTR1E; All the 5-HT(1) receptor types actually interact with G alpha i/G alpha o proteins to inhibit adenylyl cyclase and modulate ionic effectors, i.e. potassium and/or calcium channels.; PMID 14965240)
- HTR1E binds GNAI2 (Binding GNAI2 ---- HTR1E; All the 5-HT(1) receptor types actually interact with G alpha i/G alpha o proteins to inhibit adenylyl cyclase and modulate ionic effectors, i.e. potassium and/or calcium channels.; PMID 14965240)
- HTR1E binds GNAI3 (Binding GNAI3 ---- HTR1E; All the 5-HT(1) receptor types actually interact with G alpha i/G alpha o proteins to inhibit adenylyl cyclase and modulate ionic effectors, i.e. potassium and/or calcium channels.; PMID 14965240)
- HTR1E binds GNAO1 (Binding GNAO1 ---- HTR1E; All the 5-HT(1) receptor types actually interact with G alpha i/G alpha o proteins to inhibit adenylyl cyclase and modulate ionic effectors, i.e. potassium and/or calcium channels.; PMID 14965240)
- HTR1F binds GNAI1 (Binding GNAI1 ---- HTR1F; Among the seven classes of serotonin (5-hydroxytryptamine, 5-HT) receptors which have been identified to date, the 5-HT(1) class is comprised of five receptor types, with the 5-HT(1A), 5-HT(1B) and 5-HT(1D) characterized by a high affinity for 5-carboxamido-tryptamine, the 5-HT(1E) and 5-HT(1F) characterized by a low affinity for this synthetic agonist, and all five having a nanomolar affinity for the endogenous indolamine ligand.; PMID 14965240)
- HTR1F binds GNAI2 (Binding GNAI2 ---- HTR1F; Among the seven classes of serotonin (5-hydroxytryptamine, 5-HT) receptors which have been identified to date, the 5-HT(1) class is comprised of five receptor types, with the 5-HT(1A), 5-HT(1B) and 5-HT(1D) characterized by a high affinity for 5-carboxamido-tryptamine, the 5-HT(1E) and 5-HT(1F) characterized by a low affinity for this synthetic agonist, and all five having a nanomolar affinity for the endogenous indolamine ligand.; PMID 14965240)
- HTR1F binds GNAI3 (Binding GNAI3 ---- HTR1F; Among the seven classes of serotonin (5-hydroxytryptamine, 5-HT) receptors which have been identified to date, the 5-HT(1) class is comprised of five receptor types, with the 5-HT(1A), 5-HT(1B) and 5-HT(1D) characterized by a high affinity for 5-carboxamido-tryptamine, the 5-HT(1E) and 5-HT(1F) characterized by a low affinity for this synthetic agonist, and all five having a nanomolar affinity for the endogenous indolamine ligand.; PMID 14965240)
- HTR1F binds GNAO1 (Binding GNAO1 ---- HTR1F; 11916537 Among the seven classes of serotonin (5-hydroxytryptamine, 5-HT) receptors which have been identified to date, the 5-HT(1) class is comprised of five receptor types, with the 5-HT(1A), 5-HT(1B) and 5-HT(1D) characterized by a high affinity for 5-carboxamido-tryptamine, the 5-HT(1E) and 5-HT(1F) characterized by a low affinity for this synthetic agonist, and all five having a nanomolar affinity for the endogenous indolamine ligand.; 14965240 Among the seven classes of serotonin (5-hydroxytryptamine, 5-HT) receptors which have been identified to date, the 5-HT(1) class is comprised of five receptor types, with the 5-HT(1A), 5-HT(1B) and 5-HT(1D) characterized by a high affinity for 5-carboxamido-tryptamine, the 5-HT(1E) and 5-HT(1F) characterized by a low affinity for this synthetic agonist, and all five having a nanomolar affinity for the endogenous indolamine ligand.; PMID 11916537, 14965240)
- GNAQ needs HTR2A (DirectRegulation HTR2A --+> GNAQ; 9439849 (Organ: hypothalamic, Tissue: cortex) These results suggest that fluoxetine gradually increases the G-protein coupling of 5-HT2A/2C receptors without altering the levels of Gq- or G11-proteins. 12721328 (Organ: hypothalamic, Tissue: cortex, CellType: neural) These fluoxetine-induced changes in 5-HT2A receptor signaling occur without changing the levels of Galphaq or RGS4 proteins.; PMID 9439849, 12721328)
- HTR2A stimulates JAK2 (Binding HTR2A ---- JAK2; 9169451 The blot showing 5-HT 2A receptor-Jak2 kinase association (Fig. 3 A ) was stripped and reprobed with anti-STAT3 antibody.; PMID 9169451)
- JAK2 needs GNAQ (dashed line; Regulation GNAQ --+> JAK2; 15640156 (CellLineName: COS-7) Indeed, transfection of a constitutively activated mutant of Galpha(q) (Q209L) in COS-7 cells demonstrated that Galpha(q) is able to associate and activate JAK2.; PMID 15640156)
- STAT3 needs JAK2 (Prot Modification JAK2 --+> STAT3; 15156153 Hes proteins associate with JAK2 and STAT3, and facilitate complex formation between JAK2 and STAT3, thus promoting STAT3 phosphorylation and activation. 15688010 Tkip also inhibited constitutive (DU145) and IL-6-induced (LNCaP) activation of STAT3, consistent with the fact that STAT3 activation is mediated by JAK2. 11708838 (Organ: heart, CellLineName: IPC) The results demonstrated extensive phosphorylation of JAK2 and STAT3 in the IPC hearts which was almost completely abolished by an inhibitor of JAK2, AG490. 15155836 (Organ: kidney, CellLineName: 293) Inhibition of c-Src and Janus kinase 2 and 3 activities abolished STAT3 activation induced by Galpha14QL, but no physical association between Galpha14QL and c-Src could be detected by coimmunoprecipitation. 15650183 (Organ: liver) Using a series of inhibitors and dominant negative mutants, we show that HCV-induced activation of STAT-3 is mediated by oxidative stress and influenced by the activation of cellular kinases, including p38 mitogen-activated protein kinase, JNK, JAK-2, and Src. 15151905 (Tissue: endothelial) IL-6 treatment increased the phosphorylation of JAK2, an upstream activator of STAT3. 10891587 (Organ: brain, Tissue: glia, CellType: neural) The PSD fraction also had a janus kinase 2 (Jak2)-like molecule, Jak2, believed to phosphorylate Stat3.; PMID 15156153, 15688010, 11708838, 15155836, 15650183, 15151905, 10891587)
- PtdIns2P is converted to PtdIns3P (catalysed by PIK3CA; Rhea 21293; PMID 16554828, 15826941, 12970364, 12595573)
- PtdIns3P stimulates PDPK1 (dashed line; Regulation PtdIns3P --+> PDPK1; Phosphorylation of Akt at threonine 308 is catalyzed by the ubiquitously expressed and constitutively activated phosphatidylinositol 3,4,5-triphosphate-dependent protein kinase-1 (PDK-1) ( 34 , 35 ).; PMID 11350959)
- PDPK1 leads to PKC (ProtModification PDPK1 --+> PKC; 11035106 (Tissue: alveola, CellType: macrophage) We then evaluated whether or not PDK-1 might be involved in PKC activation by examining complex formation. 12169624 Interestingly, however, PDK1 can only interact with full-length PKC when it is not phosphorylated at its hydrophobic motif and phosphorylation of this motif was shown to somehow mask this region, preventing it from interacting with PDK1 ( Gao et al ., 2001 ). 11500364 Furthermore, the data appear to exclude a role for members of the PKC family that are also regulated by PDK1 in the regulation of 4E-BP1 phosphorylation: an earlier report indicated a role in this for PKCdelta ( Kumar et al ., 2000 ). 10330161 (CellLineName: PC 12) Very recently, PKCdelta ( 27 ) and PKCeta ( 5 , 27 ) have been shown to be activated by a wortmannin-sensitive, PI-3-kinase-dependent pathway via phosphorylation of PKC by PDK1. 11376011 To probe whether the interaction of protein kinase C with PDK-1 was direct or mediated by a scaffold protein, we examined the interaction of pure PDK-1 with pure protein kinase C. 11971024 Complicating the picture, the PIP 3 -dependent PDK1, besides playing a critical role in activating PKB, has also been shown to phosphorylate/activate various PKC isoforms ( 27 , 28 , 29 ). 10438924 Recent work has shown that PDK1 phosphorylates and activates the p70 S6K kinase ( 86 ), the Sgk protein kinase ( 87 ), and the isoform of protein kinase C (PKC) ( 88 ). 10744767 In this communication, we addressed whether the phosphorylation of protein kinase C by PDK-1 is conformationally regulated. 10861044 PDK-1 has been shown to phosphorylate/activate various PKC isoforms ( 24 , 25 , 26 , 27 , 28 ).; PMID 11035106, 12169624, 11500364, 10330161, 11376011, 11971024, 10438924, 10744767, 10861044)

Members (37): GNAI1, ELK1, RASGRF1, MAP2K6, GNAI2, MAPK3, HTR1D, HTR1A, PDPK1, RASGRP1, HTR1B, RHOA, RAP1A, GNAO1, PIK3CA, RPS6KA5, GNAI3, HTR1E, MAP2K1, SRF, ELK4, HTR1F, MAPKAPK3, CREB1, BRAF, MAPKAPK2, MAP2K2, MAPK14, MAP3K1, FOS, ITPR1, MAP2K3, MAPK1, HTR2A, JAK2, GNAQ, STAT3

Compounds: 1,2-Diacetin (CAS 102-62-5), PtdIns3P (ChEBI 57836), 1,4,5-Insp3 (CAS 85166-31-0), CALCIUM (CAS 7440-70-2), Serotonin (HMDB0000259), PtdIns2P (CHEBI:58456)

Diagram labels: Legend; Protein; Receptor; Small molecule; Functional protein class
Notes on components:
- RPS6K: Functional Class RPS6K (ribosomal protein S6 kinase)
- PKC: protein kinase C
- ELK1: ELK1, member of ETS oncogene family
- RASGRF1: RAS protein-specific guanine nucleotide-releasing factor 1
- MAP2K6: mitogen activated protein kinase kinase 6
- 1,2-Diacetin: diacylglycerol
- MAPK3: mitogen activated protein kinase 3
- Ras: RAS oncogene homolog
- PDPK1: 3-phosphoinositide dependent protein kinase-1
- PtdIns3P: phosphatidylinositol 3,4,5-triphosphate
- RASGRP1: RAS guanyl releasing protein 1
- RHOA: ras homolog gene family, member A
- RAP1A: RAS-related protein-1a
- PIK3CA: phosphatidylinositol 3-kinase
- RPS6KA5: ribosomal protein S6 kinase, polypeptide 5
- MAP2K1: mitogen activated protein kinase kinase 1
- SRF: serum response factor
- ELK4: ETS domain-containing protein Elk-4 (SRF accessory protein 1)
- PLC: phospholipase C
- MAPKAPK3: mitogen-activated protein kinase-activated protein kinase 3
- CREB1: cAMP response element-binding protein 1
- BRAF: v-raf murine sarcoma viral oncogene homolog B1
- MAPKAPK2: mitogen activated protein kinase 3
- MAP2K2: mitogen activated protein kinase kinase 2
- MAPK14: mitogen activated protein kinase 14
- MAP3K1: mitogen activated protein kinase kinase kinase 1
- FOS: proto-oncogene protein c-fos
- ITPR1: inositol 1,4,5-triphosphate receptor 1
- MAP2K3: mitogen activated protein kinase kinase 3
- MAPK1: mitogen activated protein kinase 1
- HTR2A: 5-hydroxytryptamine (serotonin) receptor 2A
- JAK2: Janus kinase 2
- GNAQ: guanine nucleotide binding protein, alpha q polypeptide
- STAT3: signal transducer and activator of transcription
- PtdIns2P: phosphatidylinositol 4,5-diphosphate
References:
- Barbhaiya RH et al. (1976) Fluorimetric determination of cephalexin. J Pharm Pharmacol. PMID 11245588
- Jonas BA et al. (2004) SMRT and N-CoR corepressors are regulated by distinct kinase signaling pathways. J Biol Chem. PMID 15491994
- Parra M et al. (2000) The cJun N-terminal kinase (JNK) signaling pathway mediates induction of urokinase-type plasminogen activator (uPA) by the alkylating agent MNNG. Blood. PMID 10942386
- García KD et al. (2004) Immunolocalization of type 2 inositol 1,4,5-trisphosphate receptors in cardiac myocytes from newborn mice. Am J Physiol Cell Physiol. PMID 15201137
- Allen M et al. (1975) Evidence for histidine as another functional group of delta-aminolevulinic acid dehydratase from beef liver. Biochem Biophys Res Commun. PMID 10704466
- Rambaratsingh RA et al. (2003) RasGRP1 represents a novel non-protein kinase C phorbol ester signaling pathway in mouse epidermal keratinocytes. J Biol Chem. PMID 14532295
- Pomerance M et al. (1976) Quantitative fractionation of alkaline phosphatase isoenzymes according to their thermostability. Clin Chem. PMID 11006268
- Patterson RL et al. (2005) Inositol 1,4,5-trisphosphate receptor/GAPDH complex augments Ca2+ release via locally derived NADH. Proc Natl Acad Sci U S A. PMID 15677321
- Kim HL et al. (2001) Mitogen-activated protein kinase kinase 4 metastasis suppressor gene expression is inversely related to histological pattern in advancing human prostatic cancers. Cancer Res. PMID 11306453
- Raingeaud J et al. (1996) MKK3- and MKK6-regulated gene expression is mediated by the p38 mitogen-activated protein kinase signal transduction pathway. Mol Cell Biol. PMID 8622669
- Rouse J et al. (1994) A novel kinase cascade triggered by stress and heat shock that stimulates MAPKAP kinase-2 and phosphorylation of the small heat shock proteins. Cell. PMID 7923353
- Most P et al. (1976) Trans-synaptic regulation of the development of end organ innervation by sympathetic neurons. Brain Res. PMID 12960148
- Siegel RC et al. (1975) LYSYL oxidase dependent synthesis of a collagen cross-link containing histidine. Biochem Biophys Res Commun. PMID 9139689
- Rong R et al. (2003) Phospholipase activity of phospholipase C-gamma1 is required for nerve growth factor-regulated MAP kinase signaling cascade in PC12 cells. J Biol Chem. PMID 14570902
- Dougalis A et al. (2004) The sleep inducing brain lipid cis-oleamide (cOA) does not modulate serotonergic transmission in the CA1 pyramidal neurons of the hippocampus in vitro. Neuropharmacology. PMID 14654098
- Chang RL et al. (1975) Correlation of 14C-griseofulvin metabolism in rat liver microsomes, isolated perfused rat livers, and in rats with bile duct cannulas. Drug Metab Dispos. PMID 10444401
- Balasubramanian S et al. (2002) Green tea polyphenol stimulates a Ras, MEKK1, MEK3, and p38 cascade to increase activator protein 1 factor-dependent involucrin gene expression in normal human keratinocytes. J Biol Chem. PMID 11698415
- Sato M et al. (2000) SAPKs regulation of ischemic preconditioning. Am J Physiol Heart Circ Physiol. PMID 10993748
- Browne DT et al. (1975) Formation of non-amidine products in the chemical modification of horse liver alcohol dehydrogenase with imido esters. Biochem Biophys Res Commun. PMID 11751459
- Guillet-Deniau I et al. (1997) Identification and localization of a skeletal muscle secrotonin 5-HT2A receptor coupled to the Jak/STAT pathway. J Biol Chem. PMID 9169451
- Hahn MK et al. (2007) The functional impact of SLC6 transporter genetic variation. Annu Rev Pharmacol Toxicol. PMID 17067279
- Dave KC et al. (1976) Adrenoreceptors of the guinea-pig urinary bladder. Br J Pharmacol. PMID 9528766
- (1976) Report of the first hemispheric meeting on meningococcal disease. Bull Pan Am Health Organ. PMID 10477597
- Mochizuki N et al. (2000) Crk activation of JNK via C3G and R-Ras. J Biol Chem. PMID 10777559
- Kim JS et al. (1976) Spectrophotometric end-point method for assay of serum cystyl-aminopeptidase in pregnancy. Clin Chem. PMID 12746434
- Yoshimura K et al. (2000) Carbachol-induced [Ca2+]i increase, but not activation of protein kinase C, stimulates exocytosis in rat parotid acini. J Physiol. PMID 10713965
- Rishal I et al. (2003) Na+ promotes the dissociation between Galpha GDP and Gbeta gamma, activating G protein-gated K+ channels. J Biol Chem. PMID 12488455
- Andersson TP et al. (2003) Phosphoinositide 3-kinase is involved in Xenopus and Labrus melanophore aggregation. Cell Signal. PMID 14575867
- Corbit KC et al. (1999) Protein kinase Cdelta mediates neurogenic but not mitogenic activation of mitogen-activated protein kinase in neuronal cells. Mol Cell Biol. PMID 10330161
- Zhang BH et al. (2000) Activation of B-Raf kinase requires phosphorylation of the conserved residues Thr598 and Ser601. EMBO J. PMID 11032810
- Smith JL et al. (1975) The role of the tail in temperature regulation of the cotton rat, Sigmodon hispidus. Comp Biochem Physiol A Comp Physiol. PMID 12896977
- Yosimichi G et al. (2001) CTGF/Hcs24 induces chondrocyte differentiation through a p38 mitogen-activated protein kinase (p38MAPK), and proliferation through a p44/42 MAPK/extracellular-signal regulated kinase (ERK). Eur J Biochem. PMID 11732999
- Morgan MA et al. (1975) [Kinetics and mechanism of action of horseradish peroxidase in the reaction of dioxyfumaric acid oxidation with atmospheric oxygen] Biokhimiia. PMID 11238126
- Tournier C et al. (1975) The effect of sulphydryl compounds and cross linking agents on the viscous and viscoelastic properties of mucus. Biorheology. PMID 9207092
- New L et al. (1975) Maturation of the adrenal medulla--IV. Effects of morphine. Biochem Pharmacol. PMID 9873047
- Savchenko V et al. (2003) Cell surface trafficking of the antidepressant-sensitive norepinephrine transporter revealed with an ectodomain antibody. Mol Cell Neurosci. PMID 14697674
- Smith RJ et al. (1975) Glycerol inhibition of purified and chromatin-associated mouse liver hepatoma RNA polymerase II activity. Biochem Biophys Res Commun. PMID 10463587
- Zhu CB et al. (2005) p38 MAPK activation elevates serotonin transport activity via a trafficking-independent, protein phosphatase 2A-dependent process. J Biol Chem. PMID 15728187
- Iwamoto H et al. (2006) Na+, Cl-, and pH dependence of the human choline transporter (hCHT) in Xenopus oocytes: the proton inactivation hypothesis of hCHT in synaptic vesicles. J Neurosci. PMID 17005849
- Arozarena I et al. (2004) Activation of H-Ras in the endoplasmic reticulum by the RasGRF family guanine nucleotide exchange factors. Mol Cell Biol. PMID 14749369
- Damjanoska KJ et al. (2003) Chronic fluoxetine differentially affects 5-hydroxytryptamine (2A) receptor signaling in frontal cortex, oxytocin- and corticotropin-releasing factor-containing neurons in rat paraventricular nucleus. J Pharmacol Exp Ther. PMID 12721328
- Ishizuka T et al. (1975) Comparative biotransformation of triflubazam in rats, dogs, and monkeys. Drug Metab Dispos. PMID 11490018
- Toki S et al. (2001) Guanine nucleotide exchange factors CalDAG-GEFI and CalDAG-GEFII are colocalized in striatal projection neurons. J Comp Neurol. PMID 11503142
- Greene EL et al. (2000) 5-HT(2A) receptors stimulate mitogen-activated protein kinase via H(2)O(2) generation in rat renal mesangial cells. Am J Physiol Renal Physiol. PMID 10751227
- Ryder JW et al. (1975) Utilization of ammonia for tryptophan synthesis. Biochem Biophys Res Commun. PMID 10625698
- Hattori R et al. (2001) Role of STAT3 in ischemic preconditioning. J Mol Cell Cardiol. PMID 11708838
- Dashti SR et al. (2001) MEK6 regulates human involucrin gene expression via a p38alpha - and p38delta -dependent mechanism. J Biol Chem. PMID 11454875
- Chu CT et al. (2004) Oxidative neuronal injury. The dark side of ERK1/2. Eur J Biochem. PMID 15153095
- Huber-Lang MS et al. . PMID 12218141
- Engel K et al. (1975) Trypsin-catalyzed activation of aspartase. Biochem Biophys Res Commun. PMID 7592979
- Ichiki T et al. (1975) Properties of a free and a solubilized form of bound alpha,alpha-trehalase purified from honey bee thorax. Can J Biochem. PMID 12810757
- Kimoto M et al. (2002) Anti-(Raf-1) RNA aptamers that inhibit Ras-induced Raf-1 activation. Eur J Biochem. PMID 11856330
- Brys R et al. (2000) Reconstitution of the human 5-HT(1D) receptor-G-protein coupling: evidence for constitutive activity and multiple receptor conformations. Mol Pharmacol. PMID 10825383
- Corbit KC et al. (1975) Investigations on the kinetic mechanism of octopine dehydrogenase. 1. Steady-state kinetics. Eur J Biochem. PMID 10891480
- Tokunou T et al. (1975) Differential production of interferon and lymphotoxin by human tonsil lymphocytes. Cell Immunol. PMID 11701463
- Mikoshiba K (2002) [IP3 receptor, a Ca2+ oscilator--role of IP3 receptor in development and neural plasticity] Nippon Yakurigaku Zasshi. PMID 12491767
- Avdi NJ et al. (1996) Activation of MEKK by formyl-methionyl-leucyl-phenylalanine in human neutrophils. Mapping pathways for mitogen-activated protein kinase activation. J Biol Chem. PMID 8969228
- Gold MR et al. (1999) The B cell antigen receptor activates the Akt (protein kinase B)/glycogen synthase kinase-3 signaling pathway via phosphatidylinositol 3-kinase. J Immunol. PMID 10438924
- Jallon JM et al. (1975) Beef liver L-Glutamate dehydrogenase mechanism: presteady state study of the catalytic reduction of 2.oxoglutarate by NADPH. Biochem Biophys Res Commun. PMID 11812784
- Liu Y et al. (2007) An essential role for RasGRP1 in mast cell function and IgE-mediated allergic response. J Exp Med. PMID 17190838
- Lomri A et al. (2001) Increased expression of protein kinase Calpha, interleukin-1alpha, and RhoA guanosine 5'-triphosphatase in osteoblasts expressing the Ser252Trp fibroblast growth factor 2 receptor Apert mutation: identification by analysis of complementary DNA microarray. J Bone Miner Res. PMID 11315998
- Roberts DM et al. (2004) A vascular gene trap screen defines RasGRP3 as an angiogenesis-regulated gene required for the endothelial response to phorbol esters. Mol Cell Biol. PMID 15572660
- Mak DO et al. (1998) Effects of divalent cations on single-channel conduction properties of Xenopus IP3 receptor. Am J Physiol. PMID 9688849
- Guilbault B et al. (2004) RasGRP1 sensitizes an immature B cell line to antigen receptor-induced apoptosis. J Biol Chem. PMID 14970203
- Jelinek T et al. (1996) Ras-induced activation of Raf-1 is dependent on tyrosine phosphorylation. Mol Cell Biol. PMID 8622647
- Haq R et al. (1975) [The fragmentation and reconstruction of the oligomycin-sensitive ATPase system of liver mitochondria] Biokhimiia. PMID 12208764
- Malaspina A et al. (1975) Identification and urinary excretion of p-chlorophenoxyacetamide, a metabolite of iproclozide, in humans. Drug Metab Dispos. PMID 11080204
- Zhu CB et al. (2006) The proinflammatory cytokines interleukin-1beta and tumor necrosis factor-alpha activate serotonin transporters. Neuropsychopharmacology. PMID 16452991
- Li Z et al. (2003) Two waves of platelet secretion induced by thromboxane A2 receptor and a critical role for phosphoinositide 3-kinases. J Biol Chem. PMID 12796499
- Chen KD et al. (1998) Involvement of p38 mitogen-activated protein kinase signaling pathway in the rapid induction of the 78-kDa glucose-regulated protein in 9L rat brain tumor cells. J Biol Chem. PMID 9422727
- Jayaraman T et al. (1996) Regulation of the inositol 1,4,5-trisphosphate receptor by tyrosine phosphorylation. Science. PMID 8633244
- Lova P et al. (2004) Contribution of protease-activated receptors 1 and 4 and glycoprotein Ib-IX-V in the G(i)-independent activation of platelet Rap1B by thrombin. J Biol Chem. PMID 15078882
- Chen J et al. (1995) A region of adenylyl cyclase 2 critical for regulation by G protein beta gamma subunits. Science. PMID 7761832
- Deacon K et al. (1997) Characterization of the mitogen-activated protein kinase kinase 4 (MKK4)/c-Jun NH2-terminal kinase 1 and MKK3/p38 pathways regulated by MEK kinases 2 and 3. MEK kinase 3 activates MKK3 but does not cause activation of p38 kinase in vivo. J Biol Chem. PMID 9162092
- Lapierre YD et al. (1976) Piperacetazine in the treatment of mixed neurotics. Curr Ther Res Clin Exp. PMID 10931853
- Azuma N et al. (1975) Factors affecting the molecular structure and the agglutinating ability of concanavalin A and other lectins. Eur J Biochem. PMID 11123233
- Funakoshi Y et al. (1975) Problems with practolol. Drugs. PMID 11907026
- Kawanabe Y et al. (2003) Role of phosphoinositide 3-kinase in the nonselective cation channel activation by endothelin-1/endothelinB receptor. Am J Physiol Cell Physiol. PMID 12529253
- Zhang J et al. (1995) Sequestration of a G-protein beta gamma subunit or ADP-ribosylation of Rho can inhibit thrombin-induced activation of platelet phosphoinositide 3-kinases. J Biol Chem. PMID 7896797
- Lim CP et al. (2001) Regulation of Stat3 activation by MEK kinase 1. J Biol Chem. PMID 11278353
- Silverman E et al. . PMID 15572664
- Janknecht R et al. (1997) Convergence of MAP kinase pathways on the ternary complex factor Sap-1a. EMBO J. PMID 9130707
- Carey KD et al. (2003) The requirement of specific membrane domains for Raf-1 phosphorylation and activation. J Biol Chem. PMID 12446733
- Roberts EC et al. (2002) Distinct cell cycle timing requirements for extracellular signal-regulated kinase and phosphoinositide 3-kinase signaling pathways in somatic cell mitosis. Mol Cell Biol. PMID 12242299
- Vuong H et al. (2000) Phorbol ester-induced expression of airway squamous cell differentiation marker, SPRR1B, is regulated by protein kinase Cdelta /Ras/MEKK1/MKK1-dependent/AP-1 signal transduction pathway. J Biol Chem. PMID 10918063
- Singh LP et al. (2001) Hexosamine-induced fibronectin protein synthesis in mesangial cells is associated with increases in cAMP responsive element binding (CREB) phosphorylation and nuclear CREB: the involvement of protein kinases A and C. Diabetes. PMID 11574420
- Durham PL et al. (1997) Repression of the calcitonin gene-related peptide promoter by 5-HT1 receptor activation. J Neurosci. PMID 9391009
- Hu MC et al. (1975) The effect of host adrenalectomy on the physiology of Trypanosoma rhodesiense. Comp Biochem Physiol A Comp Physiol. PMID 10066767
- Craxton A et al. (1975) Impact of psychosocial factors on the conduct of combined drug and psychotherapy research. Br J Psychiatry. PMID 9759836
- Alessandrini A et al. (1996) Mek1 phosphorylation site mutants activate Raf-1 in NIH 3T3 cells. J Biol Chem. PMID 8940180
- Williams JM et al. (2007) Hypoinsulinemia regulates amphetamine-induced reverse transport of dopamine. PLoS Biol. PMID 17941718
- Inoue H et al. (2001) A Drosophila MAPKKK, D-MEKK1, mediates stress responses through activation of p38 MAPK. EMBO J. PMID 11574474
- Good DW et al. (2003) Aldosterone potentiates 1,25-dihydroxyvitamin D3 action in renal thick ascending limb via a nongenomic, ERK-dependent pathway. Am J Physiol Cell Physiol. PMID 12839832
- Waskiewicz AJ et al. (1975) The accreditation approach to infection control. Dimens Health Serv. PMID 10022874
- Hahn MK et al. (2002) Monoamine transporter gene structure and polymorphisms in relation to psychiatric and other complex disorders. Pharmacogenomics J. PMID 12196911
- Papin C et al. (1996) Identification of signalling proteins interacting with B-Raf in the yeast two-hybrid system. Oncogene. PMID 8668348
- Huber M et al. (2000) Thapsigargin-induced degranulation of mast cells is dependent on transient activation of phosphatidylinositol-3 kinase. J Immunol. PMID 10861044
- Liss E et al. (1975) The distribution and elimination of radioactivity in the rat after administration of 14C-4-acetamidophenyl-2-acetoxybenzoate (benorylate). Arzneimittelforschung. PMID 11297525
- Higashi H et al. (2004) Helicobacter pylori CagA induces Ras-independent morphogenetic response through SHP-2 recruitment and activation. J Biol Chem. PMID 14963045
- Tor Erik Rusten et al. (2006) Analyzing phosphoinositides and their interacting proteins Nat Methods .. PMID 16554828
- Carneiro AM et al. (2008) Interactions between integrin alphaIIbbeta3 and the serotonin transporter regulate serotonin transport and platelet aggregation in mice and humans. J Clin Invest. PMID 18317590
- Yamauchi J et al. (1997) C-terminal mutation of G protein beta subunit affects differentially extracellular signal-regulated kinase and c-Jun N-terminal kinase pathways in human embryonal kidney 293 cells. J Biol Chem. PMID 9065414
- Cox DA et al. (1996) Neomycin selectively inhibits 5-hydroxytryptamine-induced contraction in the guinea pig trachea. J Pharmacol Exp Ther. PMID 8627578
- Froger N et al. (2001) 5-hydroxytryptamine (5-HT)1A autoreceptor adaptive changes in substance P (neurokinin 1) receptor knock-out mice mimic antidepressant-induced desensitization. J Neurosci. PMID 11588191
- Meisler MH (1975) Inhibition of human liver beta-galactosidases and beta-glucosidase by n-bromoacetyl-beta-D-galactosylamine. Biochim Biophys Acta. PMID 10951185
- Xu S et al. (1997) Differential regulation of mitogen-activated protein/ERK kinase (MEK)1 and MEK2 and activation by a Ras-independent mechanism. Mol Endocrinol. PMID 9328344
- Quilliam LA et al. (1996) Involvement of the switch 2 domain of Ras in its interaction with guanine nucleotide exchange factors. J Biol Chem. PMID 8626650
- Bandyopadhyay G et al. (1975) Ontogeny of homeothermy in Microtus pennsylvanicus and Octodon degus. Comp Biochem Physiol A Comp Physiol. PMID 11463795
- Herrick-Davis K et al. (1988) Serotonin 5-HT1D receptors in human prefrontal cortex and caudate: interaction with a GTP binding protein. J Neurochem. PMID 3141589
- Hassler M et al. (2001) The B-box dominates SAP-1-SRF interactions in the structure of the ternary complex. EMBO J. PMID 11406578
- Miner LH et al. (2006) Chronic stress increases the plasmalemmal distribution of the norepinephrine transporter and the coexpression of tyrosine hydroxylase in norepinephrine axons in the prefrontal cortex. J Neurosci. PMID 16452680
- Stadheim TA et al. (2001) Inhibition of extracellular signal-regulated kinase (ERK) mediates cell cycle phase independent apoptosis in vinblastine-treated ML-1 cells. Cancer Res. PMID 11245462
- Ni CW et al. (2004) Interleukin-6-induced JAK2/STAT3 signaling pathway in endothelial cells is suppressed by hemodynamic flow. Am J Physiol Cell Physiol. PMID 15151905
- Persons DL et al. (1975) Atomic models for the polypeptide backbones of myohemerythrin and hemerythrin. Biochem Biophys Res Commun. PMID 10958792
- Read MA et al. (1997) Tumor necrosis factor alpha-induced E-selectin expression is activated by the nuclear factor-kappaB and c-JUN N-terminal kinase/p38 mitogen-activated protein kinase pathways. J Biol Chem. PMID 9006914
- Sommers CL et al. (2005) Mutation of the phospholipase C-gamma1-binding site of LAT affects both positive and negative thymocyte selection. J Exp Med. PMID 15795236
- Raymond JR et al. (2001) Multiplicity of mechanisms of serotonin receptor signal transduction. Pharmacol Ther. PMID 11916537
- Gosmanov AR et al. (1975) The dependence of tryptamine excretion on urinary pH. Clin Chim Acta. PMID 12225966
- Cameron AM et al. (1995) Immunophilin FK506 binding protein associated with inositol 1,4,5-trisphosphate receptor modulates calcium flux. Proc Natl Acad Sci U S A. PMID 7533300
- Hess A et al. (2003) Phorbol ester-dependent activation of peroxiredoxin I gene expression via a protein kinase C, Ras, p38 mitogen-activated protein kinase signaling pathway. J Biol Chem. PMID 12960165
- Ogihara T et al. (2003) p38 MAPK is involved in activin A- and hepatocyte growth factor-mediated expression of pro-endocrine gene neurogenin 3 in AR42J-B13 cells. J Biol Chem. PMID 12670941
- Kaznacheyeva E et al. (1998) Single-channel properties of inositol (1,4,5)-trisphosphate receptor heterologously expressed in HEK-293 cells. J Gen Physiol. PMID 9607940
- Garcia J et al. (2001) Thrombopoietin-mediated sustained activation of extracellular signal-regulated kinase in UT7-Mpl cells requires both Ras-Raf-1- and Rap1-B-Raf-dependent pathways. Mol Cell Biol. PMID 11283246
- De Smedt H et al. (1995) [Molecular and functional diversity of inositol triphosphate-induced Ca(2+) release] Verh K Acad Geneeskd Belg. PMID 8571671
- Degousee N et al. (2003) MAP kinase kinase 6-p38 MAP kinase signaling cascade regulates cyclooxygenase-2 expression in cardiac myocytes in vitro and in vivo. Circ Res. PMID 12649265
- Hetman M et al. (1975) D-glucose-6-phosphate dehydrogenase (Entner-Doudoroff enzyme) from Pseudomonas fluorescens. Purification, properties and regulation. Eur J Biochem. PMID 12393899
- Dumaz N et al. (2003) Protein kinase A blocks Raf-1 activity by stimulating 14-3-3 binding and blocking Raf-1 interaction with Ras. J Biol Chem. PMID 12801936
- Waris G et al. (2005) Hepatitis C virus (HCV) constitutively activates STAT-3 via oxidative stress: role of STAT-3 in HCV replication. J Virol. PMID 15650183
- Cuenda A et al. (1998) Differential activation of stress-activated protein kinase kinases SKK4/MKK7 and SKK1/MKK4 by the mixed-lineage kinase-2 and mitogen-activated protein kinase kinase (MKK) kinase-1. Biochem J. PMID 9639556
- Carneiro AM et al. (2009) Functional coding variation in recombinant inbred mouse lines reveals multiple serotonin transporter-associated phenotypes. Proc Natl Acad Sci U S A. PMID 19179283
- Job C et al. (1998) Calcium and protein kinase C regulate the actin cytoskeleton in the synaptic terminal of retinal bipolar cells. J Cell Biol. PMID 9852158
- Kyriakis JM et al. (1975) Trypsin-catalyzed activation of aspartase. Biochem Biophys Res Commun. PMID 8798679
- Guan Z et al. (1999) Both p38alpha(MAPK) and JNK/SAPK pathways are important for induction of nitric-oxide synthase by interleukin-1beta in rat glomerular mesangial cells. J Biol Chem. PMID 10593906
- Song KS et al. (1975) Uptake and disposition of aldrin and dieldrin by isolated perfused rabbit lung. Drug Metab Dispos. PMID 12690113
- Winzen R et al. (1999) The p38 MAP kinase pathway signals for cytokine-induced mRNA stabilization via MAP kinase-activated protein kinase 2 and an AU-rich region-targeted mechanism. EMBO J. PMID 10487749
- Karin M (1995) The regulation of AP-1 activity by mitogen-activated protein kinases. J Biol Chem. PMID 7622446
- van Horck FP et al. (2001) Characterization of p190RhoGEF, a RhoA-specific guanine nucleotide exchange factor that interacts with microtubules. J Biol Chem. PMID 11058585
- Dipace C et al. (2007) Amphetamine induces a calcium/calmodulin-dependent protein kinase II-dependent reduction in norepinephrine transporter surface expression linked to changes in syntaxin 1A/transporter complexes. Mol Pharmacol. PMID 17032905
- Boyarsky BK et al. (1999) Sexual functioning in depressed outpatients taking mirtazapine. Depress Anxiety. PMID 10431683
- Ahmed I et al. (2003) Transactivation of the epidermal growth factor receptor mediates parathyroid hormone and prostaglandin F2 alpha-stimulated mitogen-activated protein kinase activation in cultured transgenic murine osteoblasts. Mol Endocrinol. PMID 12738761
- Bemski G (1975) Study of the heat treatment of hemoglobin by means of spin labels. Biochem Biophys Res Commun. PMID 12145292
- Wiesmann UN et al. (1975) Effect of chloroquine on cultured fibroblasts: release of lysosomal hydrolases and inhibition of their uptake. Biochem Biophys Res Commun. PMID 12498787
- Ratner NA et al. (1975) Problems of the pathogenesis, clinics, and therapy of panarteritis of the aorta and its branches. Cor Vasa. PMID 12495932